Organism: Solanum lycopersicum

Ligands in cell-cell communication lists:
K4AZR4: listed by PlantPhoneDB; from orthologs
K4AZR5: listed by PlantPhoneDB; from orthologs
K4C145: listed by PlantPhoneDB; from orthologs
K4D7Y8: listed by PlantPhoneDB; from orthologs

Receptor: K4CKR2